Organism: Lolium perenne
Source: MapMan bin assignment (PLAZA 5.0)

Genes assigned to this bin (1):
- V3.Lp_chr3_0G16906

MapMan bin: DNA damage response > DNA repair polymerase activities > DNA polymerase eta (POLH)
Identifier: 14.2.1
Parent bin: DNA damage response > DNA repair polymerase activities
